Pathway: Glyoxylate and dicarboxylate metabolism - Coccinella septempunctata (seven-spotted ladybird)
KEGG pathway cset00630
Organism: Coccinella septempunctata (seven-spotted ladybird) (Eukaryotes > Animals > Insects > Coleoptera)
Projected from a reference pathway through KEGG orthologs, so not all of it need apply to this organism.
Class: Metabolism > Carbohydrate metabolism

[Photorespiration (module M00532, partly present)]
Step 1: D-Ribulose 1,5-bisphosphate => 2-Phosphoglycolate + 3-Phospho-D-glycerate. Reaction R03140. No gene is listed for this step.
Step 2: 2-Phosphoglycolate => Glycolate. 2-Phosphoglycolate + H2O <=> Glycolate + Orthophosphate (R01334, EC 3.1.3.18). Catalysed by phosphoglycolate phosphatase: 123320897, 123309312.
Step 3: Glycolate + Oxygen <=> Glyoxylate + Hydrogen peroxide (R00475, EC 1.1.3.15). Catalysed by (S)-2-hydroxy-acid oxidase: 123310979, 123310980.
Step 4: Hydrogen peroxide => Oxygen. 2 Hydrogen peroxide <=> Oxygen + 2 H2O (R00009, EC 1.11.1.6). Catalysed by catalase: 123315790, 123315791, 123309236, 123309251.
Step 5: From the product of step 3: Glyoxylate + L-Glutamate => 2-Oxoglutarate + Glycine. Glycine + 2-Oxoglutarate <=> Glyoxylate + L-Glutamate (R00372, EC 2.6.1.44). Catalysed by alanine-glyoxylate transaminase / (R)-3-amino-2-methylpropionate-pyruvate transaminase: 123314975.
* Alternative to step 5: Glyoxylate => Glycine. L-Alanine + Glyoxylate <=> Pyruvate + Glycine (R00369, EC 2.6.1.44). Catalysed by alanine-glyoxylate transaminase / (R)-3-amino-2-methylpropionate-pyruvate transaminase: 123314975.
Step 6: Glycine => L-Serine. 5,10-Methylenetetrahydrofolate + Glycine + H2O <=> Tetrahydrofolate + L-Serine (R00945, EC 2.1.2.1). Catalysed by glycine hydroxymethyltransferase: Shmt (123317347).
Step 7: L-Serine + Glyoxylate => Hydroxypyruvate + Glycine. Reaction R00588. No gene is listed for this step.
Step 8: Hydroxypyruvate => D-Glycerate. D-Glycerate + NAD+ <=> Hydroxypyruvate + NADH + H+ (R01388, EC 1.1.1.81). Catalysed by glyoxylate/hydroxypyruvate reductase: 123317186. Alternatively: D-Glycerate + NADP+ <=> Hydroxypyruvate + NADPH + H+ (R01392, EC 1.1.1.79, 1.1.1.81). Catalysed by glyoxylate/hydroxypyruvate reductase: 123317186.
Step 9: D-Glycerate => 3-Phospho-D-glycerate. Reaction R01514. No gene is listed for this step.
Step 10: From the product of step 7: Glycine => Ammonia. Glycine + Tetrahydrofolate + NAD+ <=> 5,10-Methylenetetrahydrofolate + Ammonia + CO2 + NADH + H+ (R01221, EC 1.4.1.27). Catalysed by glycine cleavage system P protein (glycine dehydrogenase): 123313607; dihydrolipoyl dehydrogenase: 123312755, 123317064; glycine cleavage system T protein (aminomethyltransferase): 123320448; glycine cleavage system H protein: ppl (123318631).

[Glyoxylate cycle (module M00012, partly present)]
Step 1: Acetyl-CoA + Oxaloacetate <=> Citrate. Citrate + CoA <=> Acetyl-CoA + H2O + Oxaloacetate (R00351, EC 2.3.3.1). Catalysed by citrate synthase: kdn (123310901).
Step 2: Citrate <=> cis-Aconitate. Citrate <=> cis-Aconitate + H2O (R01325, EC 4.2.1.3). Catalysed by aconitate hydratase: 123311993, 123312496, 123318049.
Step 3: cis-Aconitate <=> Isocitrate. Isocitrate <=> cis-Aconitate + H2O (R01900, EC 4.2.1.3). Catalysed by aconitate hydratase: 123311993, 123312496, 123318049.
Step 4: Isocitrate => Glyoxylate. Reaction R00479. No gene is listed for this step.
Step 5: Acetyl-CoA + Glyoxylate => (S)-Malate. Reaction R00472 or R00473 then R10612. No gene is listed for this step.
Step 6: (S)-Malate <=> Oxaloacetate. (S)-Malate + NAD+ <=> Oxaloacetate + NADH + H+ (R00342, EC 1.1.1.37). Catalysed by malate dehydrogenase: Mdh1 (123309893); malate dehydrogenase: Mdh2 (123320086), 123314504, 123317093, 123309688.

[Further reactions]
* Acetyl-CoA => Acetoacetyl-CoA. 2 Acetyl-CoA <=> CoA + Acetoacetyl-CoA (R00238, EC 2.3.1.9). Catalysed by acetyl-CoA C-acetyltransferase: 123315605, 123316133.
* Propanoyl-CoA => (S)-Methylmalonyl-CoA. ATP + Propanoyl-CoA + HCO3- <=> ADP + Orthophosphate + (S)-Methylmalonyl-CoA (R01859, EC 6.4.1.3). Catalysed by propionyl-CoA carboxylase alpha subunit: 123311517; propionyl-CoA carboxylase beta subunit: 123311203.
* Glycolate <=> Glyoxylate. Glycolate + NADP+ <=> Glyoxylate + NADPH + H+ (R00465, EC 1.1.1.79). Catalysed by glyoxylate/hydroxypyruvate reductase: 123317186.
* L-Glutamate => L-Glutamine. ATP + L-Glutamate + Ammonia <=> ADP + Orthophosphate + L-Glutamine (R00253, EC 6.3.1.2). Catalysed by glutamine synthetase: 123314073.
* Hydroxypyruvate <=> 2-Hydroxy-3-oxopropanoate (R01394, EC 5.3.1.22). Catalysed by hydroxypyruvate isomerase: Gip (123314323).
* D-Glycerate => 2-Phospho-D-glycerate. D-Glycerate + ATP <=> 2-Phospho-D-glycerate + ADP (R08572, EC 2.7.1.165). Catalysed by glycerate 2-kinase: 123309500.
* Acetate => Acetyl-CoA. ATP + Acetate + CoA <=> AMP + Diphosphate + Acetyl-CoA (R00235, EC 6.2.1.1). Catalysed by acetyl-CoA synthetase: AcCoAS (123314327).
* N-Formylderivatives => Formate. L-Formylkynurenine + H2O <=> Formate + L-Kynurenine (R01959, EC 3.5.1.9). Catalysed by arylformamidase: 123319109.

[Compounds on the reference map, across all species]
Oxygen; CO2; Ammonia; Pyruvate; Acetyl-CoA; L-Glutamate; 2-Oxoglutarate; Hydrogen peroxide; Acetate; Oxaloacetate; Glycine; Succinate; Glyoxylate; Formate; L-Glutamine; L-Serine; Succinyl-CoA; Propanoyl-CoA; Glycerone phosphate; Butanoyl-CoA; (S)-Malate; Citrate; Glycolate; Hydroxypyruvate; 3-Phospho-D-glycerate; Oxalate; D-Glycerate; Glycolaldehyde; Isocitrate; Oxalyl-CoA; Acetoacetyl-CoA; cis-Aconitate; meso-Tartaric acid; 2-Phospho-D-glycerate; (S)-Methylmalonyl-CoA; Formyl-CoA; Crotonoyl-CoA; Pentanoyl-CoA; (R,R)-Tartaric acid; Dihydroxyfumarate; 2-Phosphoglycolate; 4-Hydroxy-2-oxoglutarate; 2-Hydroxy-3-oxopropanoate; D-Ribulose 1,5-bisphosphate; (R)-Methylmalonyl-CoA; Ethylene glycol; Mesaconate; 3-Ethylmalate; 3-Oxalomalate; 3-Propylmalate; Formyl phosphate; 2-Hydroxy-3-oxoadipate; 2-Hydroxy-3-oxosuccinate; trans-2,3-Epoxysuccinate; (R)-3-Hydroxybutanoyl-CoA; L-threo-3-Methylaspartate; L-Malyl-CoA; L-erythro-3-Methylmalyl-CoA; 2-Methylfumaryl-CoA; N-Formylderivatives; (2S)-Ethylmalonyl-CoA; (2S)-Methylsuccinyl-CoA; (2R)-Ethylmalonyl-CoA; D-Ribulose 1-phosphate

[Modules complete in this genome]
* Glycine cleavage system (M00621)

[Related pathways]
* Glycolysis / Gluconeogenesis; Citrate cycle (TCA cycle); Pentose phosphate pathway; Ascorbate and aldarate metabolism; Fatty acid degradation; Purine metabolism; Alanine, aspartate and glutamate metabolism; Glycine, serine and threonine metabolism; Pyruvate metabolism; Vitamin B6 metabolism; Nitrogen metabolism
